Organism: Heliorestis acidaminivorans. Proteins placed by automatic annotation (unreviewed entries).

Member: beta-ketoacyl-[acyl-carrier-protein] synthase III (EC 2.3.1.180); branched-chain beta-ketoacyl-[acyl-carrier-protein] synthase (EC 2.3.1.300). Genes: fabH (F9B85_01825, A0A6I0EY04)
  malonyl-[ACP] + acetyl-CoA + H(+) = 3-oxobutanoyl-[ACP] + CO2 + CoA [RHEA:12080]
  2-methylpropanoyl-CoA + malonyl-[ACP] + H(+) = 4-methyl-3-oxopentanoyl-[ACP] + CO2 + CoA [RHEA:42268]
  3-methylbutanoyl-CoA + malonyl-[ACP] + H(+) = 5-methyl-3-oxohexanoyl-[ACP] + CO2 + CoA [RHEA:42272]
  (2S)-2-methylbutanoyl-CoA + malonyl-[ACP] + H(+) = (4S)-4-methyl-3-oxohexanoyl-[ACP] + CO2 + CoA [RHEA:42276]
Member: 3-oxoacyl-[acyl-carrier-protein] reductase (EC 1.1.1.100). Genes: fabG (F9B85_01810, A0A6I0EUK1)
  a (3R)-hydroxyacyl-[ACP] + NADP(+) = a 3-oxoacyl-[ACP] + NADPH + H(+) [RHEA:17397]
Member: beta-ketoacyl-[acyl-carrier-protein] synthase I (EC 2.3.1.41); beta-ketoacyl-[acyl-carrier-protein] synthase II (EC 2.3.1.179). Genes: fabF (F9B85_01795, A0A6I0F639)
  a fatty acyl-[ACP] + malonyl-[ACP] + H(+) = a 3-oxoacyl-[ACP] + holo-[ACP] + CO2 [RHEA:22836]
  (9Z)-hexadecenoyl-[ACP] + malonyl-[ACP] + H(+) = 3-oxo-(11Z)-octadecenoyl-[ACP] + holo-[ACP] + CO2 [RHEA:55040]
Other members. Genes: acpP (F9B85_01805, A0A6I0EVL7)

Pathway: fatty acid biosynthesis (lipid metabolism) in Heliorestis acidaminivorans.
